# Cell division > plastid division > plastidic peptidoglycan system > GlcNAc:UDP-N-acetylmuramic acid pentapeptide-PP-undecaprenol formation

Organism: Physcomitrium patens
Source: MapMan bin assignment (MapMan store resource 542)

Cell division > plastid division > plastidic peptidoglycan system > GlcNAc:UDP-N-acetylmuramic acid pentapeptide-PP-undecaprenol formation > enzyme MraY (1):
pp3c6_19460v3.1

Cell division > plastid division > plastidic peptidoglycan system > GlcNAc:UDP-N-acetylmuramic acid pentapeptide-PP-undecaprenol formation > enzyme MurG (1):
pp3c1_26880v3.1

Identifier: 13.5.5.3
Parent bin: Cell division > plastid division > plastidic peptidoglycan system
Child terms with annotated genes: Cell division > plastid division > plastidic peptidoglycan system > GlcNAc:UDP-N-acetylmuramic acid pentapeptide-PP-undecaprenol formation > enzyme MraY (1); Cell division > plastid division > plastidic peptidoglycan system > GlcNAc:UDP-N-acetylmuramic acid pentapeptide-PP-undecaprenol formation > enzyme MurG (1)
